# O-Antigen nucleotide sugar biosynthesis - Streptomonospora litoralis
KEGG pathway strr00541
Organism: Streptomonospora litoralis (Prokaryotes > Bacteria > Actinomycetota > Streptomonospora)
Genes are placed on KEGG's reference pathway by orthology. The organism may not use every step.
Class: Metabolism > Glycan biosynthesis and metabolism

[ADP-LDmanHep biosynthesis, sedoheptulose-7P => ADP-LDmanHep (module M00064, partly present)]
Step 1: Sedoheptulose 7-phosphate <=> D-glycero-beta-D-manno-Heptose 7-phosphate (R05645, EC 5.3.1.28). Catalysed by D-sedoheptulose 7-phosphate isomerase: gmhA1 (EKD16_08750), gmhA2 (EKD16_08760), gmhA3 (EKD16_13620).
Step 2: D-glycero-beta-D-manno-Heptose 7-phosphate => D-glycero-beta-D-manno-Heptose 1,7-bisphosphate. ATP + D-glycero-beta-D-manno-Heptose 7-phosphate <=> ADP + D-glycero-beta-D-manno-Heptose 1,7-bisphosphate (R05646, EC 2.7.1.167). Catalysed by D-beta-D-heptose 7-phosphate kinase / D-beta-D-heptose 1-phosphate adenosyltransferase: hldE (EKD16_13615).
Step 3: D-glycero-beta-D-manno-Heptose 1,7-bisphosphate => D-glycero-beta-D-manno-Heptose 1-phosphate. Reaction R05647. No gene is listed for this step.
Step 4: D-glycero-beta-D-manno-Heptose 1-phosphate => ADP-D-glycero-beta-D-manno-heptose. ATP + D-glycero-beta-D-manno-Heptose 1-phosphate <=> Diphosphate + ADP-D-glycero-beta-D-manno-heptose (R05644, EC 2.7.7.70). Catalysed by D-beta-D-heptose 7-phosphate kinase / D-beta-D-heptose 1-phosphate adenosyltransferase: hldE; D-glycero-beta-D-manno-heptose 1-phosphate adenylyltransferase: EKD16_17960.
Step 5: ADP-D-glycero-beta-D-manno-heptose => ADP-L-glycero-beta-D-manno-heptose. Reaction R05176. No gene is listed for this step.

[dTDP-L-Rha biosynthesis, Glc-1P => dTDP-L-Rha (module M00793, partly present)]
Step 1: D-Glucose 1-phosphate => dTDP-glucose. dTTP + D-Glucose 1-phosphate <=> Diphosphate + dTDP-glucose (R02328, EC 2.7.7.24). Catalysed by glucose-1-phosphate thymidylyltransferase: rmlA2 (EKD16_15570).
Step 2: dTDP-glucose => dTDP-4-oxo-6-deoxy-D-glucose. dTDP-glucose <=> dTDP-4-oxo-6-deoxy-D-glucose + H2O (R06513, EC 4.2.1.46). Catalysed by dTDP-glucose 4,6-dehydratase: EKD16_13605, strE (EKD16_15565).
Step 3: dTDP-4-oxo-6-deoxy-D-glucose => dTDP-4-dehydro-beta-L-rhamnose. Reaction R06514. No gene is listed for this step.
Step 4: dTDP-4-dehydro-beta-L-rhamnose => dTDP-L-rhamnose. Reaction R02777. No gene is listed for this step.

[Further reactions]
  UDP-glucose => UDP-glucuronate. UDP-glucose + H2O + 2 NAD+ <=> UDP-glucuronate + 2 NADH + 2 H+ (R00286, EC 1.1.1.22). Catalysed by UDPglucose 6-dehydrogenase: tuaD (EKD16_03225).
  UDP-N-acetyl-alpha-D-glucosamine => UDP-N-acetyl-2-amino-2-deoxy-D-glucuronate. UDP-N-acetyl-alpha-D-glucosamine + 2 NAD+ + H2O <=> UDP-N-acetyl-2-amino-2-deoxy-D-glucuronate + 2 NADH + 2 H+ (R00421, EC 1.1.1.136). Catalysed by UDP-N-acetyl-D-glucosamine dehydrogenase: wbpA (EKD16_03310).
  Sedoheptulose 7-phosphate <=> D-glycero-alpha-D-manno-Heptose 7-phosphate (R09769, EC 5.3.1.28). Catalysed by D-sedoheptulose 7-phosphate isomerase: gmhA1, gmhA2, gmhA3.
  UDP-N-acetyl-alpha-D-glucosamine <=> UDP-N-acetyl-D-mannosamine (R00420, EC 5.1.3.14). Catalysed by UDP-N-acetylglucosamine 2-epimerase (non-hydrolysing): wbpI (EKD16_03320).
  D-Mannose 1-phosphate <=> GDP-mannose. GTP + D-Mannose 1-phosphate <=> Diphosphate + GDP-mannose (R00885, EC 2.7.7.13). Catalysed by mannose-1-phosphate guanylyltransferase / phosphomannomutase: hddC2 (EKD16_11770).
  D-Glucose 1-phosphate <=> UDP-glucose. UTP + D-Glucose 1-phosphate <=> Diphosphate + UDP-glucose (R00289, EC 2.7.7.9). Catalysed by UTP--glucose-1-phosphate uridylyltransferase: gtaB (EKD16_20510).
  N-Acetyl-alpha-D-glucosamine 1-phosphate => UDP-N-acetyl-alpha-D-glucosamine. UTP + N-Acetyl-alpha-D-glucosamine 1-phosphate <=> Diphosphate + UDP-N-acetyl-alpha-D-glucosamine (R00416, EC 2.7.7.23). Catalysed by bifunctional UDP-N-acetylglucosamine pyrophosphorylase / glucosamine-1-phosphate N-acetyltransferase: glmU (EKD16_20350).
